DTTP biosynthesis in Pantoea wallisii

Class: Pyrimidine metabolism. Proteins placed by automatic annotation (unreviewed entries).

Member: thymidylate synthase (EC 2.1.1.45). Genes: thyA (HA48_17920, A0A1X1D166)
  dUMP + (6R)-5,10-methylene-5,6,7,8-tetrahydrofolate = 7,8-dihydrofolate + dTMP [RHEA:12104]
